Transport, Outer Membrane Porin in Bifidobacterium subtile LMG 11597
Subsystem of EMBL GEMs Bifidobacterium subtile LMG 11597, a genome-scale metabolic model of Bifidobacterium subtile LMG 11597. It holds 42 reactions and 1 gene.
The model file names no subsystems; reactions are grouped by the subsystem or pathway that their identifiers have in BiGG, VMH, KEGG or MetaCyc, so a group may be only a fragment of its pathway.

- (R)-Propane-1,2-diol [extracellular space] ⇌ (R)-Propane-1,2-diol [periplasm]. (R)-Propane-1,2-diol transport via diffusion (extracellular to periplasm), no gene assigned.
- 3 Hydroxyphenylacetic acid [extracellular space] ⇌ 3 Hydroxyphenylacetic acid [periplasm]. 3 hydroxyphenylacetic acid transport via diffusion extracellular to periplasm, encoded by WP_051246261.1.
- Adenine [extracellular space] ⇌ Adenine [periplasm]. Adenine transport via diffusion (extracellular to periplasm), no gene assigned.
- L-Alanine [extracellular space] ⇌ L-Alanine [periplasm]. L-alanine transport via diffusion (extracellular to periplasm), no gene assigned.
- Allantoin [extracellular space] ⇌ Allantoin [periplasm]. Allantoin transport via diffusion (extracellular to periplasm), no gene assigned.
- L-Arabinose [extracellular space] ⇌ L-Arabinose [periplasm]. L-arabinose transport via diffusion (extracellular to periplasm), no gene assigned.
- L-Ascorbate [extracellular space] ⇌ L-Ascorbate [periplasm]. L-ascorbate transport via diffusion (extracellular to periplasm), no gene assigned.
- Arsenite [extracellular space] ⇌ Arsenite [periplasm]. Arsenite transport via diffusion (extracellular to periplasm), no gene assigned.
- L-Aspartate [extracellular space] ⇌ L-Aspartate [periplasm]. L-aspartate transport via diffusion (extracellular to periplasm), no gene assigned.
- Beta-Alanine [extracellular space] ⇌ Beta-Alanine [periplasm]. Beta-alanine transport via diffusion (extracellular to periplasm), no gene assigned.
- Calcium [extracellular space] ⇌ Calcium [periplasm]. Calcium (Ca+2) transport via diffusion (extracellular to periplasm) (EC 3.6.3.8), no gene assigned.
- Cadmium [extracellular space] ⇌ Cadmium [periplasm]. Cadmium (Cd+2) transport via diffusion (extracellular to periplasm), no gene assigned.
- Cys-Gly [extracellular space] ⇌ Cys-Gly [periplasm]. L-Cysteinylglycine transport via diffusion (extracellular to periplasm), no gene assigned.
- Chloride [extracellular space] ⇌ Chloride [periplasm]. Chloride (Cl-1) transport via diffusion (extracellular to periplasm), no gene assigned.
- L-Carnitine [extracellular space] ⇌ L-Carnitine [periplasm]. L-carnitine transport via diffusion (extracellular to periplasm), no gene assigned.
- D-Alanine [extracellular space] ⇌ D-Alanine [periplasm]. D-Alanine transport via diffusion (extracellular to periplasm), no gene assigned.
- D Arabinose [extracellular space] ⇌ D Arabinose [periplasm]. D-arabinose transport via diffusion (extracellular to periplasm), encoded by WP_051246261.1.
- Deoxyribose [extracellular space] ⇌ Deoxyribose [periplasm]. Deoxyribose transport via diffusion extracellular to periplasm, no gene assigned.
- D-Serine [extracellular space] ⇌ D-Serine [periplasm]. D-serine transport via diffusion (extracellular to periplasm), no gene assigned.
- Fe2+ [extracellular space] ⇌ Fe2+ [periplasm]. Iron (II) transport via diffusion (extracellular to periplasm), no gene assigned.
- D-Fructose [extracellular space] ⇌ D-Fructose [periplasm]. D-fructose transport via diffusion (extracellular to periplasm), no gene assigned.
- D-Galactose [extracellular space] ⇌ D-Galactose [periplasm]. D-galactose transport via diffusion (extracellular to periplasm), no gene assigned.
- D-Glucuronate [extracellular space] ⇌ D-Glucuronate [periplasm]. D-glucuronat transport via diffusion (extracellular to periplasm), no gene assigned.
- L-Glutamine [extracellular space] ⇌ L-Glutamine [periplasm]. L-glutamine transport via diffusion (extracellular to periplasm), no gene assigned.
- Glycine betaine [extracellular space] ⇌ Glycine betaine [periplasm]. Glycine betaine transport via diffusion (extracellular to periplasm), no gene assigned.
- Glycine [extracellular space] ⇌ Glycine [periplasm]. Glycine transport via diffusion (extracellular to periplasm), no gene assigned.
- H2O [extracellular space] ⇌ H2O [periplasm]. H2O transport via diffusion (extracellular to periplasm), spontaneous (no gene).
- Hydrogen sulfide [extracellular space] ⇌ Hydrogen sulfide [periplasm]. H2s transport via diffusion (extracellular to periplasm), no gene assigned.
- Hg2+ [extracellular space] ⇌ Hg2+ [periplasm]. Mercury (Hg+2) transport via diffusion (extracellular to periplasm), no gene assigned.
- Myo-Inositol [extracellular space] ⇌ Myo-Inositol [periplasm]. Inositol transport via diffusion (extracellular to periplasm), no gene assigned.
- Potassium [extracellular space] ⇌ Potassium [periplasm]. Potassium transport via diffusion (extracellular to periplasm), no gene assigned.
- Melibiose [extracellular space] ⇌ Melibiose [periplasm]. Melibiose transport via diffusion (extracellular to periplasm), no gene assigned.
- Magnesium [extracellular space] ⇌ Magnesium [periplasm]. Magnesium (Mg+2) transport via diffusion (extracellular to periplasm), no gene assigned.
- Ammonium [extracellular space] ⇌ Ammonium [periplasm]. Ammonia transport via diffusion (extracellular to periplasm), spontaneous (no gene).
- L-Phenylalanine [extracellular space] ⇌ L-Phenylalanine [periplasm]. L-phenylalanine transport via diffusion (extracellular to periplasm), no gene assigned.
- Putrescine [extracellular space] ⇌ Putrescine [periplasm]. Putrescine transport via diffusion (extracellular to periplasm), no gene assigned.
- Raffinose [extracellular space] ⇌ Raffinose [periplasm]. Raffinose transport transport via diffusion extracellular to periplasm, encoded by WP_051246261.1.
- D-Ribose [extracellular space] ⇌ D-Ribose [periplasm]. Ribose transport via diffusion (extracellular to periplasm), no gene assigned.
- Shikimate [extracellular space] ⇌ Shikimate [periplasm]. Shikimate transport via diffusion (extracellular to periplasm), no gene assigned.
- L-Tryptophan [extracellular space] ⇌ L-Tryptophan [periplasm]. L-tryptophan transport via diffusion (extracellular to periplasm), no gene assigned.
- Uracil [extracellular space] ⇌ Uracil [periplasm]. Uracil transport via diffusion (extracellular to periplasm), no gene assigned.
- Zinc [extracellular space] ⇌ Zinc [periplasm]. Zinc (Zn+2) transport via diffusion (extracellular to periplasm), no gene assigned.